Organism: Aspergillus niger CBS 513.88. Proteins placed by automatic annotation (unreviewed entries).

Other members. Genes: An03g02660 (A2QGC4), An04g05870 (A2QJ57), An04g06400 (A2QJA8), An04g08710 (A2QJY6), An07g09010 (A2QPC9), An08g07070 (A2QRS6), An11g01610 (A2QVJ1), An14g04980 (A2R3P1), An15g00950 (A2R4M7), An15g06020 (A2R5Y8), An16g07970 (A2R8Q3), An17g02100 (A2R9P0), An04g01730 (A5AAM7), An11g10210 (A5ABS0)

Pathway: protein ubiquitination (protein modification) in Aspergillus niger CBS 513.88.
